Organism: Asparagus officinalis. Proteins placed by automatic annotation (unreviewed entries).

Sub-pathway: glutathione from L-cysteine and L-glutamate
Step 2 of 2: glutathione synthase (EC 6.3.2.3). Genes: A4U43_UnF4260 (A0A1R3L6W4), A4U43_C02F19910 (A0A5P1FPC4)
  gamma-L-glutamyl-L-cysteine + glycine + ATP = glutathione + ADP + phosphate + H(+) [RHEA:13557]

Not placed at a step:
Other members. Genes: A4U43_C07F6880 (A0A5P1EAA7)

Pathway: glutathione biosynthesis (sulfur metabolism) in Asparagus officinalis.
